# Protein homeostasis > ubiquitin-proteasome system > 26S proteasome > 19S regulatory particle > non-ATPase components > regulatory component RPN8

Organism: Dioscorea dumetorum
Source: MapMan bin assignment (PLAZA 5.0)

Genes assigned to this bin (1):
- DDU743G0097

Identifier: 19.2.5.2.2.7
Parent bin: Protein homeostasis > ubiquitin-proteasome system > 26S proteasome > 19S regulatory particle > non-ATPase components
